Glucosinolate biosynthesis in Leucobacter massiliensis
Subsystem of 1686285.3 (emmamglass/ProbioticsAndWomensHealth), a genome-scale metabolic model of Leucobacter massiliensis. It holds 6 reactions and 1 gene.
The model file names no subsystems; reactions are grouped by the subsystem or pathway that their identifiers have in BiGG, VMH, KEGG or MetaCyc, so a group may be only a fragment of its pathway.
Identifiers like ltr:EVS81_15295 are KEGG genes, often of other species, which seem to stand in for this genome's matching genes.

1. 2-(2'-methylthio)ethylmalate hydroxymutase (rxn13975_c), EC 5.4.4.-
   2-(2'-Methylthio)ethylmalate <-> 3-(2'-Methylthio)ethylmalate  (cytosol)
   Genes: ltr:EVS81_15295

2. 2-(3'-methylthio)heptylmalate hydroxymutase (rxn14156_c), EC 5.4.4.-
   2-(7'-Methylthio)heptylmalate <-> 3-(7'-Methylthio)heptylmalate  (cytosol)
   Genes: ltr:EVS81_15295

3. 2-(3'-methylthio)butylmalate hydroxymutase (rxn14059_c), EC 5.4.4.-
   2-(4'-Methylthio)butylmalate <-> 3-(4'-Methylthio)butylmalate  (cytosol)
   Genes: ltr:EVS81_15295

4. 2-(3'-methylthio)pentylmalate hydroxymutase (rxn14278_c), EC 5.4.4.-
   2-(5'-Methylthio)pentylmalate <-> 3-(5'-Methylthio)pentylmalate  (cytosol)
   Genes: ltr:EVS81_15295

5. 2-(3'-methylthio)hexylmalate hydroxymutase (rxn13995_c), EC 5.4.4.-
   2-(6'-Methylthio)hexylmalate <-> 3-(6'-Methylthio)hexylmalate  (cytosol)
   Genes: ltr:EVS81_15295

6. 2-(3'-methylthio)propylmalate hydroxymutase (rxn14248_c), EC 5.4.4.-
   2-(3'-Methylthio)propylmalate <-> 3-(3'-Methylthio)propylmalate  (cytosol)
   Genes: ltr:EVS81_15295